Organism: Paenibacillus bovis. Proteins placed by automatic annotation (unreviewed entries).

Other members. Genes: AR543_06250 (A0A172ZDN7)

Pathway: staphyloxanthin biosynthesis (carotenoid biosynthesis) in Paenibacillus bovis.
